Organism: Ochrobactrum soli. Proteins placed by automatic annotation (unreviewed entries).

Sub-pathway: glycolate from 2-phosphoglycolate
Step 1 of 1: phosphoglycolate phosphatase (EC 3.1.3.18). Genes: HKX02_15220 (A0A2P9HMB5)
  2-phosphoglycolate + H2O = glycolate + phosphate [RHEA:14369]

Pathway: glycolate biosynthesis (organic acid metabolism) in Ochrobactrum soli.
